One subsystem of AGORA2 Lachnospiraceae nov ERR1022429, a genome-scale metabolic model of Lachnospiraceae nov ERR1022429, version 2.01: 18 reactions and 6 genes.
Reactions are grouped by the subsystem they have in other AGORA2 strains.

- L-alanyl-L-aspartate + Water <-> L-alanine + L-aspartate in the cytoplasm. Hydrolysis of L-alanyl-L-aspartate (EC 3.4.11.23), encoded by ERR1022429.contigs.RAST.CDS.2805 or ERR1022429.contigs.RAST.CDS.3738 or ERR1022429.contigs.RAST.CDS.1083 or ERR1022429.contigs.RAST.CDS.4365 or ERR1022429.contigs.RAST.CDS.796 or ERR1022429.contigs.RAST.CDS.1956. MetaNetX MNXR63966.
- L-alanyl-L-glutamine + Water <-> L-alanine + L-glutamine in the cytoplasm. Hydrolysis of L-alanyl-L-glutamine (EC 3.4.11.23), encoded by ERR1022429.contigs.RAST.CDS.3738 or ERR1022429.contigs.RAST.CDS.2805 or ERR1022429.contigs.RAST.CDS.1083 or ERR1022429.contigs.RAST.CDS.4365 or ERR1022429.contigs.RAST.CDS.796 or ERR1022429.contigs.RAST.CDS.1956. MetaNetX MNXR63967.
- L-alanyl-L-glutamate + Water <-> L-alanine + L-glutamate in the cytoplasm. Hydrolysis of L-alanyl-L-glutamate (EC 3.4.11.23), encoded by ERR1022429.contigs.RAST.CDS.3738 or ERR1022429.contigs.RAST.CDS.2805 or ERR1022429.contigs.RAST.CDS.1083 or ERR1022429.contigs.RAST.CDS.796 or ERR1022429.contigs.RAST.CDS.4365 or ERR1022429.contigs.RAST.CDS.1956. MetaNetX MNXR46338.
- L-alanylglycine + Water <-> L-alanine + Glycine in the cytoplasm. Hydrolysis of L-alanylglycine (EC 3.4.11.23), encoded by ERR1022429.contigs.RAST.CDS.3738 or ERR1022429.contigs.RAST.CDS.2805 or ERR1022429.contigs.RAST.CDS.1083 or ERR1022429.contigs.RAST.CDS.4365 or ERR1022429.contigs.RAST.CDS.796 or ERR1022429.contigs.RAST.CDS.1956. MetaNetX MNXR63968.
- L-alanyl-L-histidine + Water <-> L-alanine + L-histidine in the cytoplasm. Hydrolysis of L-alanyl-L-histidine (EC 3.4.11.23), encoded by ERR1022429.contigs.RAST.CDS.3738 or ERR1022429.contigs.RAST.CDS.2805 or ERR1022429.contigs.RAST.CDS.1083 or ERR1022429.contigs.RAST.CDS.796 or ERR1022429.contigs.RAST.CDS.4365 or ERR1022429.contigs.RAST.CDS.1956. MetaNetX MNXR63969.
- L-alanyl-L-leucine + Water <-> L-alanine + L-leucine in the cytoplasm. Hydrolysis of L-alanyl-L-leucine (EC 3.4.11.23), encoded by ERR1022429.contigs.RAST.CDS.3738 or ERR1022429.contigs.RAST.CDS.2805 or ERR1022429.contigs.RAST.CDS.1083 or ERR1022429.contigs.RAST.CDS.796 or ERR1022429.contigs.RAST.CDS.4365 or ERR1022429.contigs.RAST.CDS.1956. MetaNetX MNXR14387.
- L-alanyl-L-threonine + Water <-> L-alanine + L-threonine in the cytoplasm. Hydrolysis of L-alanyl-L-threonine (EC 3.4.11.23), encoded by ERR1022429.contigs.RAST.CDS.3738 or ERR1022429.contigs.RAST.CDS.2805 or ERR1022429.contigs.RAST.CDS.1083 or ERR1022429.contigs.RAST.CDS.796 or ERR1022429.contigs.RAST.CDS.4365 or ERR1022429.contigs.RAST.CDS.1956. MetaNetX MNXR80879.
- Water + L-methionyl-L-alanine <-> L-alanine + L-methionine in the cytoplasm. Hydrolysis of L-methionyl-L-alanine (EC 3.4.11.23), encoded by ERR1022429.contigs.RAST.CDS.2805 or ERR1022429.contigs.RAST.CDS.3738 or ERR1022429.contigs.RAST.CDS.1083 or ERR1022429.contigs.RAST.CDS.4365 or ERR1022429.contigs.RAST.CDS.796 or ERR1022429.contigs.RAST.CDS.1956. MetaNetX MNXR80876.
- Glycyl-L-methionine + Water <-> Glycine + L-methionine in the cytoplasm. Hydrolysis of Glycyl-L-methionine (EC 3.4.11.23), encoded by ERR1022429.contigs.RAST.CDS.3738 or ERR1022429.contigs.RAST.CDS.2805 or ERR1022429.contigs.RAST.CDS.1083 or ERR1022429.contigs.RAST.CDS.796 or ERR1022429.contigs.RAST.CDS.4365 or ERR1022429.contigs.RAST.CDS.1956. MetaNetX MNXR63965.
- Glycyl-L-asparagine + Water <-> L-asparagine + Glycine in the cytoplasm. Hydrolysis of Glycyl-L-asparagine (EC 3.4.11.23), encoded by ERR1022429.contigs.RAST.CDS.3738 or ERR1022429.contigs.RAST.CDS.2805 or ERR1022429.contigs.RAST.CDS.1083 or ERR1022429.contigs.RAST.CDS.4365 or ERR1022429.contigs.RAST.CDS.796 or ERR1022429.contigs.RAST.CDS.1956. MetaNetX MNXR63971.
- Glycyl-L-aspartate + Water <-> L-aspartate + Glycine in the cytoplasm. Hydrolysis of Glycyl-L-aspartate (EC 3.4.11.23), encoded by ERR1022429.contigs.RAST.CDS.2805 or ERR1022429.contigs.RAST.CDS.3738 or ERR1022429.contigs.RAST.CDS.1083 or ERR1022429.contigs.RAST.CDS.796 or ERR1022429.contigs.RAST.CDS.4365 or ERR1022429.contigs.RAST.CDS.1956. MetaNetX MNXR63975.
- Glycyl-L-glutamine + Water <-> L-glutamine + Glycine in the cytoplasm. Hydrolysis of Glycyl-L-glutamine (EC 3.4.11.23), encoded by ERR1022429.contigs.RAST.CDS.3738 or ERR1022429.contigs.RAST.CDS.2805 or ERR1022429.contigs.RAST.CDS.1083 or ERR1022429.contigs.RAST.CDS.4365 or ERR1022429.contigs.RAST.CDS.796 or ERR1022429.contigs.RAST.CDS.1956. MetaNetX MNXR63972.
- Glycyl-L-glutamate + Water <-> L-glutamate + Glycine in the cytoplasm. Hydrolysis of Glycyl-L-glutamate (EC 3.4.11.23), encoded by ERR1022429.contigs.RAST.CDS.2805 or ERR1022429.contigs.RAST.CDS.3738 or ERR1022429.contigs.RAST.CDS.1083 or ERR1022429.contigs.RAST.CDS.4365 or ERR1022429.contigs.RAST.CDS.796 or ERR1022429.contigs.RAST.CDS.1956. MetaNetX MNXR63973.
- Glycylleucine + Water <-> Glycine + L-leucine in the cytoplasm. Hydrolysis of Glycylleucine (EC 3.4.11.2), encoded by ERR1022429.contigs.RAST.CDS.2805 or ERR1022429.contigs.RAST.CDS.3738 or ERR1022429.contigs.RAST.CDS.1083 or ERR1022429.contigs.RAST.CDS.4365 or ERR1022429.contigs.RAST.CDS.796 or ERR1022429.contigs.RAST.CDS.1956. MetaNetX MNXR100349.
- Glycylphenylalanine + Water <-> Glycine + L-phenylalanine in the cytoplasm. Hydrolysis of Glycylphenylalanine (EC 3.4.11.2), encoded by ERR1022429.contigs.RAST.CDS.3738 or ERR1022429.contigs.RAST.CDS.2805 or ERR1022429.contigs.RAST.CDS.1083 or ERR1022429.contigs.RAST.CDS.4365 or ERR1022429.contigs.RAST.CDS.796 or ERR1022429.contigs.RAST.CDS.1956. MetaNetX MNXR100357.
- Glycylproline + Water <-> Glycine + L-proline in the cytoplasm. Hydrolysis of Prolylglycine (EC 3.4.13.18), encoded by ERR1022429.contigs.RAST.CDS.2805 or ERR1022429.contigs.RAST.CDS.3738 or ERR1022429.contigs.RAST.CDS.1083 or ERR1022429.contigs.RAST.CDS.4365 or ERR1022429.contigs.RAST.CDS.796 or ERR1022429.contigs.RAST.CDS.1956. MetaNetX MNXR100360.
- Glycyl-L-tyrosine + Water <-> Glycine + L-tyrosine in the cytoplasm. Hydrolysis of Glycyl-L-tyrosine (EC 3.4.11.23), encoded by ERR1022429.contigs.RAST.CDS.3738 or ERR1022429.contigs.RAST.CDS.2805 or ERR1022429.contigs.RAST.CDS.1083 or ERR1022429.contigs.RAST.CDS.4365 or ERR1022429.contigs.RAST.CDS.796 or ERR1022429.contigs.RAST.CDS.1956. MetaNetX MNXR29607.
- Gly-Cys + Water -> L-cysteine + Glycine in the cytoplasm. Gly-Cys aminopeptidase, encoded by ERR1022429.contigs.RAST.CDS.3738 or ERR1022429.contigs.RAST.CDS.2805 or ERR1022429.contigs.RAST.CDS.1083 or ERR1022429.contigs.RAST.CDS.796 or ERR1022429.contigs.RAST.CDS.4365 or ERR1022429.contigs.RAST.CDS.1956. MetaNetX MNXR29604.

Subsystem: Peptide metabolism